# Biosynthesis of ansamycins - Amycolatopsis rhabdoformis
KEGG pathway arhd01051
Organism: Amycolatopsis rhabdoformis (Prokaryotes > Bacteria > Actinomycetota > Amycolatopsis)
Projected from a reference pathway through KEGG orthologs, so not all of it need apply to this organism.
Only part of this genome's gene assignments is listed here.
Class: Metabolism > Metabolism of terpenoids and polyketides

Reactions
Aminofructose 6-phosphate => Iminoerythrose 4-phosphate. Aminofructose 6-phosphate + D-Ribose 5-phosphate <=> Iminoerythrose 4-phosphate + Sedoheptulose 7-phosphate (R06590, EC 2.2.1.1). Catalysed by transketolase: tkt (VSH64_03400), tkt (VSH64_21030).
